A KEGG organism pathway
Organism: Hydrocurvibacter sulfurireducens (Prokaryotes > Bacteria > Campylobacterota > Hydrocurvibacte)
Genes are placed on KEGG's reference pathway by orthology. The organism may not use every step.
Only part of this genome's gene assignments is listed here.

Genes:
* flgB (WCY03_02660): flagellar basal-body rod protein FlgB [K02387]
* flgC (WCY03_02655): flagellar basal-body rod protein FlgC [K02388]
* flgG (WCY03_05930): flagellar basal-body rod protein FlgG [K02392]
* flgH (WCY03_08250): flagellar L-ring protein FlgH [K02393]
* flgK (WCY03_03645): flagellar hook-associated protein 1 [K02396]
* flhA (WCY03_08300): flagellar biosynthesis protein FlhA [K02400]
* flhB (WCY03_09350): flagellar biosynthesis protein FlhB [K02401]
* WCY03_09250: RNA polymerase sigma factor FliA [K02405]
* fliD (WCY03_01110): flagellar hook-associated protein 2 [K02407]
* fliE (WCY03_02650): flagellar hook-basal body complex protein FliE [K02408]
* fliF (WCY03_03235): flagellar M-ring protein FliF [K02409]
* fliG (WCY03_03240): flagellar motor switch protein FliG [K02410]
* fliH (WCY03_03245): flagellar assembly protein FliH [K02411]
* fliI (WCY03_11390): flagellum-specific ATP synthase [K02412; EC 7.4.2.8]
* fliL (WCY03_07305): flagellar protein FliL [K02415]
* fliM (WCY03_09245): flagellar motor switch protein FliM [K02416]
* fliP (WCY03_06825): flagellar biosynthesis protein FliP [K02419]
* fliQ (WCY03_10595): flagellar biosynthesis protein FliQ [K02420]
* fliR (WCY03_02085): flagellar biosynthesis protein FliR [K02421]
* fliS (WCY03_01105): flagellar secretion chaperone FliS [K02422]
* motA (WCY03_05265): (GenBank) flagellar motor stator protein MotA [K02556]
* WCY03_06835: motility protein A [K02556]
* WCY03_05270: OmpA family protein [K02557]
* WCY03_06830: flagellar motor protein MotB [K02557]
* rpoD (WCY03_05920): RNA polymerase primary sigma factor [K03086]

The pathway described above: Flagellar assembly - Hydrocurvibacter sulfurireducens
KEGG pathway hsj02040
Class: Cellular Processes > Cell motility
